Glutathione biosynthesis in Flagellimonas maritima

Class: Sulfur metabolism. Proteins placed by automatic annotation (unreviewed entries).

Sub-pathway: glutathione from L-cysteine and L-glutamate
Step 2 of 2: glutathione synthase (EC 6.3.2.3). Genes: gshB (HME9304_03236, A0A2Z4LXE7)
  gamma-L-glutamyl-L-cysteine + glycine + ATP = glutathione + ADP + phosphate + H(+) [RHEA:13557]
